Organism: Homo sapiens

Components:
AHCYL1 (S-adenosylhomocysteine hydrolase-like protein 1, UniProt O43865)
PIP4K2A (Phosphatidylinositol 5-phosphate 4-kinase type-2 alpha, UniProt P48426)
PIP4K2B (Phosphatidylinositol 5-phosphate 4-kinase type-2 beta, UniProt P78356)
GRM3 (Metabotropic glutamate receptor 3, UniProt Q14832)
NOLC1 (Nucleolar and coiled-body phosphoprotein 1, UniProt Q14978)
PLCD3 (1-phosphatidylinositol 4,5-bisphosphate phosphodiesterase delta-3, UniProt Q8N3E9)
PNISR (Arginine/serine-rich protein PNISR, UniProt Q8TF01)

hu.MAP: huMAP3_02291.1
Evidence: machine learning method evidence used in automatic assertion (ECO:0008004)

Complex: Predicted complex AHCYL1-GRM3-NOLC1-PIP4K2A and others
Complex Portal accession: CPX-12499